# Phototransduction - fly - Gasterosteus aculeatus (three-spined stickleback)
KEGG pathway gat04745
Organism: Gasterosteus aculeatus (three-spined stickleback) (Eukaryotes > Animals > Fishes > other Teleostei)
The steps and any description are KEGG's general ones. This genome's genes are matched to them by orthology.
Class: Organismal Systems > Sensory system

## Interactions and regulation (reference wiring, genes placed by orthology)
* Key: -> activation, -| inhibition, => induced expression, =| repressed expression, --- binding, -+- dissociation, ..> indirect effect, -/- lost interaction, ... state change.
* calm2a group (calm2a, calm3a, calml4a, calm1a, 120807840 [CALM]) --- myo3a/myo3b
* myo3a/myo3b --- actb2 group (actb2, actb1, 120813129 [ACTB_G1], 120814803 [ACTB_G1], 120814804 [ACTB_G1])
* gng13b group (gng13b, 120822838 [GNAQ], 120830300 [GNAQ], 120831436 [GNAQ], 120824860 [GNG13]) -> plcb3 group (plcb3, plcb2, 120808412 [PLCB], 120808518 [PLCB], 120820843 [PLCB])
* plcb3 group -> Diacylglycerol; D-myo-Inositol 1,4,5-trisphosphate
* Diacylglycerol -> prkcaa/prkcab
* prkcaa/prkcab -> trpc4b/120822375 [TRPC4] (phosphorylation)
* D-myo-Inositol 1,4,5-trisphosphate -> itpr1b/120835398 [ITPR1]
* Arachidonate -> trpc4b/120822375 [TRPC4]
* Calcium cation -> prkcaa/prkcab
* Calcium cation --- calm2a group
* Calcium cation ..> trpc4b/120822375 [TRPC4]

## Genes
* 120807840: calmodulin-1 [K02183]
* calm2a (120820584): calmodulin 2a (phosphorylase kinase, delta) [K02183]
* calm3a (120820837): calmodulin 3a (phosphorylase kinase, delta) [K02183]
* calml4a (120831594): calmodulin-like protein 4a [K02183]
* calm1a (120832662): calmodulin-1a isoform X1 [K02183]
* prkcaa (120825380): LOW QUALITY PROTEIN: protein kinase C, alpha, a [K02677; EC 2.7.11.13]
* prkcab (120828293): protein kinase C alpha type isoform X1 [K02677; EC 2.7.11.13]
* 120819535: calcium/calmodulin-dependent protein kinase type II subunit gamma-like [K04515; EC 2.7.11.17]
* camk2g2 (120820869): calcium/calmodulin-dependent protein kinase type II subunit gamma isoform X1 [K04515; EC 2.7.11.17]
* camk2a (120821702): calcium/calmodulin-dependent protein kinase type II subunit alpha isoform X1 [K04515; EC 2.7.11.17]
* camk2d1 (120822206): calcium/calmodulin-dependent protein kinase type II delta 1 chain isoform X1 [K04515; EC 2.7.11.17]
* 120825607: calcium/calmodulin-dependent protein kinase type II delta 2 chain-like isoform X1 [K04515; EC 2.7.11.17]
* 120824860: guanine nucleotide-binding protein G(I)/G(S)/G(O) subunit gamma-13 [K04547]
* gng13b (120828030): guanine nucleotide-binding protein G(I)/G(S)/G(O) subunit gamma-13 [K04547]
* 120822838: guanine nucleotide-binding protein G(q) subunit alpha-like isoform X1 [K04634]
* 120830300: guanine nucleotide-binding protein G(q) subunit alpha [K04634]
* 120831436: guanine nucleotide-binding protein G(q) subunit alpha-like [K04634]
* 120835398: inositol 1,4,5-trisphosphate receptor type 1 isoform X1 [K04958]
* itpr1b (120835789): inositol 1,4,5-trisphosphate receptor type 1 isoform X1 [K04958]
* 120822375: transient receptor potential cation channel subfamily C member 4 [K04967]
* trpc4b (120829014): transient receptor potential cation channel subfamily C member 4 [K04967]
* actb2 (100174883): actin, cytoplasmic 2 [K05692]
* 120813129: actin, cytoplasmic 3-like [K05692]
* 120814803: actin, cytoplasmic 3-like [K05692]
* 120814804: actin, cytoplasmic 1-like [K05692]
* actb1 (120824906): actin, cytoplasmic 1 [K05692]
* 120808412: 1-phosphatidylinositol 4,5-bisphosphate phosphodiesterase beta-1 [K05858; EC 3.1.4.11]
* 120808518: 1-phosphatidylinositol 4,5-bisphosphate phosphodiesterase beta-4-like isoform X1 [K05858; EC 3.1.4.11]
* 120820843: 1-phosphatidylinositol 4,5-bisphosphate phosphodiesterase beta-1-like [K05858; EC 3.1.4.11]
* plcb3 (120822086): 1-phosphatidylinositol 4,5-bisphosphate phosphodiesterase beta-3 isoform X1 [K05858; EC 3.1.4.11]
* plcb2 (120832519): 1-phosphatidylinositol 4,5-bisphosphate phosphodiesterase beta-2 isoform X1 [K05858; EC 3.1.4.11]
* myo3a (120811483): LOW QUALITY PROTEIN: myosin-IIIa [K08834; EC 2.7.11.1]
* myo3b (120834284): myosin-IIIb [K08834; EC 2.7.11.1]
* dagla (120808548): diacylglycerol lipase-alpha isoform X1 [K13806; EC 3.1.1.116]
* daglb (120819030): diacylglycerol lipase-beta [K13806; EC 3.1.1.116]
* ppef1 (120811667): LOW QUALITY PROTEIN: serine/threonine-protein phosphatase with EF-hands 1 [K13807; EC 3.1.3.16]
* 120830787: serine/threonine-protein phosphatase with EF-hands 2 [K13807; EC 3.1.3.16]
* 120831486: serine/threonine-protein phosphatase with EF-hands 2-like [K13807; EC 3.1.3.16]
